A KEGG organism pathway
Organism: Oryza glaberrima (African rice) (Eukaryotes > Plants > Monocots > Grass family)
Derived from the reference map by orthology, which does not show that the pathway is active here.

[Reaction sequence 1 (genes listed for only part of it)]
Step 1: 1-Phosphatidyl-D-myo-inositol => 1-Phosphatidyl-1D-myo-inositol 4-phosphate. ATP + 1-Phosphatidyl-D-myo-inositol <=> ADP + 1-Phosphatidyl-1D-myo-inositol 4-phosphate (R03361, EC 2.7.1.67). Catalysed by phosphatidylinositol 4-kinase A: 127767223; phosphatidylinositol 4-kinase B: 127754169.
Step 2: 1-Phosphatidyl-1D-myo-inositol 4-phosphate => 1-Phosphatidyl-D-myo-inositol 4,5-bisphosphate. ATP + 1-Phosphatidyl-1D-myo-inositol 4-phosphate <=> ADP + 1-Phosphatidyl-D-myo-inositol 4,5-bisphosphate (R03469, EC 2.7.1.68). Catalysed by 1-phosphatidylinositol-4-phosphate 5-kinase: 127754478, 127754480, 127756877, 127763961, 127765195, 127767454, 127767975, 127769023, 127780032.
Step 3: 1-Phosphatidyl-D-myo-inositol 4,5-bisphosphate => D-myo-Inositol 1,4,5-trisphosphate. 1-Phosphatidyl-D-myo-inositol 4,5-bisphosphate + H2O <=> D-myo-Inositol 1,4,5-trisphosphate + 1,2-Diacyl-sn-glycerol (R03435, EC 3.1.4.11). Catalysed by phosphatidylinositol phospholipase C, delta: 127757498.
Step 4: D-myo-Inositol 1,4,5-trisphosphate => 1D-myo-Inositol 1,3,4,5-tetrakisphosphate. Reaction R03433. No gene is listed for this step.

[Further reactions]
  1-Phosphatidyl-D-myo-inositol => Inositol 1-phosphate. 1-Phosphatidyl-D-myo-inositol + H2O <=> Inositol 1-phosphate + 1,2-Diacyl-sn-glycerol (R03332, EC 3.1.4.11). Catalysed by phosphatidylinositol phospholipase C, delta: 127757498.
  1-Phosphatidyl-D-myo-inositol => 1-Phosphatidyl-1D-myo-inositol 3-phosphate. ATP + 1-Phosphatidyl-D-myo-inositol <=> ADP + 1-Phosphatidyl-1D-myo-inositol 3-phosphate (R03362, EC 2.7.1.137). Catalysed by phosphatidylinositol 3-kinase: 127773688, 127781578.
  1-Phosphatidyl-1D-myo-inositol 3,5-bisphosphate => 1-Phosphatidyl-1D-myo-inositol 5-phosphate. 1-Phosphatidyl-1D-myo-inositol 3,5-bisphosphate + H2O <=> 1-Phosphatidyl-1D-myo-inositol 5-phosphate + Orthophosphate (R10928, EC 3.1.3.95). Catalysed by myotubularin-related protein 1/2: 127781932.
  1-Phosphatidyl-1D-myo-inositol 4-phosphate => 1-Phosphatidyl-D-myo-inositol. 1-Phosphatidyl-1D-myo-inositol 4-phosphate + H2O <=> 1-Phosphatidyl-D-myo-inositol + Orthophosphate (R11680, EC 3.1.3.-). Catalysed by phosphatidylinositol 4-phosphatase: 127754960, 127761559, 127765340.

Name of this pathway: Inositol phosphate metabolism - Oryza glaberrima (African rice)
KEGG pathway ogl00562
Class: Metabolism > Carbohydrate metabolism

[Modules complete in this genome]
  Inositol phosphate metabolism, Ins(1,3,4)P3 => phytate (M00132)
  UDP-GlcA biosynthesis, myo-inositol => GlcA => UDP-GlcA (M00994)
